A KEGG organism pathway
Organism: Anaerocolumna cellulosilytica (Prokaryotes > Bacteria > Clostridia > Anaerocolumna)
Genes are placed on KEGG's reference pathway by orthology. The organism may not use every step.

[Reaction sequence 1]
1. UDP-glucose => UDP-glucuronate. UDP-glucose + H2O + 2 NAD+ <=> UDP-glucuronate + 2 NADH + 2 H+ (R00286, EC 1.1.1.22). Catalysed by UDPglucose 6-dehydrogenase: rkpK (acsn021_41830).
2. UDP-glucuronate <=> UDP-D-galacturonate (R01385, EC 5.1.3.6). Catalysed by UDP-glucuronate 4-epimerase: acsn021_09690.

[Further reactions]
L-Xylulose 5-phosphate => L-Ribulose 5-phosphate. L-Ribulose 5-phosphate <=> L-Xylulose 5-phosphate (R03244, EC 5.1.3.22). Catalysed by L-ribulose-5-phosphate 3-epimerase: acsn021_26950.
L-Ribulose 5-phosphate <=> D-Xylulose 5-phosphate (R05850, EC 5.1.3.4). Catalysed by L-ribulose-5-phosphate 4-epimerase: sgbE (acsn021_45090).
D-Glucuronolactone <=> D-Glucarate. D-Glucuronolactone + NAD+ + 2 H2O <=> D-Glucarate + NADH + H+ (R02957, EC 1.2.1.3). Catalysed by aldehyde dehydrogenase (NAD+): acsn021_37840.
2,5-Dioxopentanoate <=> 2-Oxoglutarate. 2,5-Dioxopentanoate + NADP+ + H2O <=> 2-Oxoglutarate + NADPH + H+ (R00264, EC 1.2.1.3). Catalysed by aldehyde dehydrogenase (NAD+): acsn021_37840.
L-Galactono-1,5-lactone => L-Galactonate. L-Galactono-1,5-lactone + H2O <=> L-Galactonate (R12155, EC 3.1.1.-). Catalysed by L-galactono-1,5-lactonase: acsn021_06770.

Name of this pathway: Ascorbate and aldarate metabolism - Anaerocolumna cellulosilytica
KEGG pathway acel00053
Class: Metabolism > Carbohydrate metabolism

[Modules complete in this genome]
UDP-GlcA/GalA biosynthesis, UDP-Glc => UDP-GlcA => UDP-GalA (M00999)
